# Biosynthesis of unsaturated fatty acids - Mesocricetus auratus (golden hamster)
KEGG pathway maua01040
Organism: Mesocricetus auratus (golden hamster) (Eukaryotes > Animals > Mammals > Rodents)
Derived from the reference map by orthology, which does not show that the pathway is active here.
Class: Metabolism > Lipid metabolism

## beta-Oxidation, peroxisome, VLCFA (module M00861, complete in this genome)
1) (6Z,9Z,12Z,15Z,18Z,21Z)-Tetracosahexaenoyl-CoA => (2E,6Z,9Z,12Z,15Z,18Z,21Z)-Tetracosaheptaenoyl-CoA. (6Z,9Z,12Z,15Z,18Z,21Z)-Tetracosahexaenoyl-CoA + Oxygen <=> (2E,6Z,9Z,12Z,15Z,18Z,21Z)-Tetracosaheptaenoyl-CoA + Hydrogen peroxide (R07934, EC 1.3.3.6). Catalysed by acyl-CoA oxidase: Acox1 (101838571), Acox3 (101841437).
2) (2E,6Z,9Z,12Z,15Z,18Z,21Z)-Tetracosaheptaenoyl-CoA => (3R,6Z,9Z,12Z,15Z,18Z,21Z)-3-Hydroxytetracosahexaenoyl-CoA. (3R,6Z,9Z,12Z,15Z,18Z,21Z)-3-Hydroxytetracosahexaenoyl-CoA <=> (2E,6Z,9Z,12Z,15Z,18Z,21Z)-Tetracosaheptaenoyl-CoA + H2O (R07935, EC 4.2.1.119). Catalysed by (3R)-3-hydroxyacyl-CoA dehydrogenase / 3a,7a,12a-trihydroxy-5b-cholest-24-enoyl-CoA hydratase / enoyl-CoA hydratase 2: Hsd17b4 (101827399).
3) (3R,6Z,9Z,12Z,15Z,18Z,21Z)-3-Hydroxytetracosahexaenoyl-CoA => (6Z,9Z,12Z,15Z,18Z,21Z)-3-Oxotetracosahexaenoyl-CoA. (3R,6Z,9Z,12Z,15Z,18Z,21Z)-3-Hydroxytetracosahexaenoyl-CoA + NAD+ <=> (6Z,9Z,12Z,15Z,18Z,21Z)-3-Oxotetracosahexaenoyl-CoA + NADH + H+ (R07936, EC 1.1.1.-). Catalysed by (3R)-3-hydroxyacyl-CoA dehydrogenase / 3a,7a,12a-trihydroxy-5b-cholest-24-enoyl-CoA hydratase / enoyl-CoA hydratase 2: Hsd17b4.
4) (6Z,9Z,12Z,15Z,18Z,21Z)-3-Oxotetracosahexaenoyl-CoA => (4Z,7Z,10Z,13Z,16Z,19Z)-Docosahexaenoyl-CoA. (4Z,7Z,10Z,13Z,16Z,19Z)-Docosahexaenoyl-CoA + Acetyl-CoA <=> CoA + (6Z,9Z,12Z,15Z,18Z,21Z)-3-Oxotetracosahexaenoyl-CoA (R07937, EC 2.3.1.16, 2.3.1.176). Catalysed by acetyl-CoA acyltransferase 1: 110343144, 101837461; sterol carrier protein 2: Scp2 (101835416).
5) New starting compound: (6Z,9Z,12Z,15Z,18Z)-Tetracosapentaenoyl-CoA => (2E,6Z,9Z,12Z,15Z,18Z)-Tetracosahexaenoyl-CoA. (6Z,9Z,12Z,15Z,18Z)-Tetracosapentaenoyl-CoA + Oxygen <=> (2E,6Z,9Z,12Z,15Z,18Z)-Tetracosahexaenoyl-CoA + Hydrogen peroxide (R07950, EC 1.3.3.6). Catalysed by acyl-CoA oxidase: Acox1, Acox3.
6) (2E,6Z,9Z,12Z,15Z,18Z)-Tetracosahexaenoyl-CoA => (3R,6Z,9Z,12Z,15Z,18Z)-3-Hydroxytetracosapentaenoyl-CoA. (3R,6Z,9Z,12Z,15Z,18Z)-3-Hydroxytetracosapentaenoyl-CoA <=> (2E,6Z,9Z,12Z,15Z,18Z)-Tetracosahexaenoyl-CoA + H2O (R07951, EC 4.2.1.119). Catalysed by (3R)-3-hydroxyacyl-CoA dehydrogenase / 3a,7a,12a-trihydroxy-5b-cholest-24-enoyl-CoA hydratase / enoyl-CoA hydratase 2: Hsd17b4.
7) (3R,6Z,9Z,12Z,15Z,18Z)-3-Hydroxytetracosapentaenoyl-CoA => (6Z,9Z,12Z,15Z,18Z)-3-Oxotetracosapentaenoyl-CoA. (3R,6Z,9Z,12Z,15Z,18Z)-3-Hydroxytetracosapentaenoyl-CoA + NAD+ <=> (6Z,9Z,12Z,15Z,18Z)-3-Oxotetracosapentaenoyl-CoA + NADH + H+ (R07952, EC 1.1.1.-). Catalysed by (3R)-3-hydroxyacyl-CoA dehydrogenase / 3a,7a,12a-trihydroxy-5b-cholest-24-enoyl-CoA hydratase / enoyl-CoA hydratase 2: Hsd17b4.
8) (6Z,9Z,12Z,15Z,18Z)-3-Oxotetracosapentaenoyl-CoA => (4Z,7Z,10Z,13Z,16Z)-Docosapentaenoyl-CoA. (4Z,7Z,10Z,13Z,16Z)-Docosapentaenoyl-CoA + Acetyl-CoA <=> CoA + (6Z,9Z,12Z,15Z,18Z)-3-Oxotetracosapentaenoyl-CoA (R07953, EC 2.3.1.16, 2.3.1.176). Catalysed by acetyl-CoA acyltransferase 1: 110343144, 101837461; sterol carrier protein 2: Scp2.

## Further reactions
* (4Z,7Z,10Z,13Z,16Z,19Z)-Docosahexaenoyl-CoA => (4Z,7Z,10Z,13Z,16Z,19Z)-Docosahexaenoic acid. (4Z,7Z,10Z,13Z,16Z,19Z)-Docosahexaenoyl-CoA + H2O <=> CoA + (4Z,7Z,10Z,13Z,16Z,19Z)-Docosahexaenoic acid (R08180, EC 3.1.2.2). Catalysed by acyl-coenzyme A thioesterase 1/2/4: 101839253, 101842750, Acot4 (101843012), 121139299, 101843592.
* Palmitoyl-CoA => Hexadecanoic acid. Palmitoyl-CoA + H2O <=> CoA + Hexadecanoic acid (R01274, EC 3.1.2.2). Catalysed by acyl-coenzyme A thioesterase 1/2/4: 101839253, 101842750, Acot4, 121139299, 101843592; acyl-coenzyme A thioesterase 7: Acot7 (101826987).
* Palmitoyl-CoA => 3-Oxostearoyl-CoA + CO2 + CoA. Malonyl-CoA + Palmitoyl-CoA <=> 3-Oxostearoyl-CoA + CoA + CO2 (R07758, EC 2.3.1.199). Catalysed by elongation of very long chain fatty acids protein 6: 121134770, Elovl6 (101830630).
* 3-Oxostearoyl-CoA + NADPH + H+ => NADP+ + 3-Hydroxyoctadecanoyl-CoA. 3-Oxostearoyl-CoA + NADPH + H+ <=> 3-Hydroxyoctadecanoyl-CoA + NADP+ (R07759, EC 1.1.1.330). Catalysed by 17beta-estradiol 17-dehydrogenase / very-long-chain 3-oxoacyl-CoA reductase: 121138620, Hsd17b12 (101841032).
* 3-Hydroxyoctadecanoyl-CoA => (2E)-Octadecenoyl-CoA. 3-Hydroxyoctadecanoyl-CoA <=> (2E)-Octadecenoyl-CoA + H2O (R07760, EC 4.2.1.134). Catalysed by very-long-chain (3R)-3-hydroxyacyl-CoA dehydratase: Hacd2 (101827492), Hacd4 (101824264), Hacd3 (101828198), Hacd1 (101833869).
* NADPH + H+ + (2E)-Octadecenoyl-CoA => Stearoyl-CoA. (2E)-Octadecenoyl-CoA + NADPH + H+ <=> Stearoyl-CoA + NADP+ (R07761, EC 1.3.1.93). Catalysed by very-long-chain enoyl-CoA reductase: Tecr (101826283).
* Stearoyl-CoA => Oleoyl-CoA. Stearoyl-CoA + 2 Ferrocytochrome b5 + Oxygen + 2 H+ <=> Oleoyl-CoA + 2 Ferricytochrome b5 + 2 H2O (R02222, EC 1.14.19.1). Catalysed by stearoyl-CoA desaturase (Delta-9 desaturase): 101835884, 101834849, 101835362, 101835628, 110343252, Scd5 (121140989).
* Oleoyl-CoA => (9Z)-Octadecenoic acid. Oleoyl-CoA + H2O <=> CoA + (9Z)-Octadecenoic acid (R08176, EC 3.1.2.2). Catalysed by acyl-coenzyme A thioesterase 1/2/4: 101839253, 101842750, Acot4, 121139299, 101843592; acyl-coenzyme A thioesterase 7: Acot7.
* Linoleoyl-CoA => gamma-Linolenoyl-CoA. Linoleoyl-CoA + 2 Ferrocytochrome b5 + Oxygen + 2 H+ <=> gamma-Linolenoyl-CoA + 2 Ferricytochrome b5 + 2 H2O (R03814, EC 1.14.19.3). Catalysed by acyl-CoA 6-desaturase (Delta-6 desaturase): Fads2 (101844598).
* gamma-Linolenoyl-CoA => (6Z,9Z,12Z)-Octadecatrienoic acid. gamma-Linolenoyl-CoA + H2O <=> CoA + (6Z,9Z,12Z)-Octadecatrienoic acid (R08181, EC 3.1.2.2). Catalysed by acyl-coenzyme A thioesterase 1/2/4: 101839253, 101842750, Acot4, 121139299, 101843592; acyl-coenzyme A thioesterase 7: Acot7.
* Linoleoyl-CoA => Linoleate. Linoleoyl-CoA + H2O <=> CoA + Linoleate (R08177, EC 3.1.2.2). Catalysed by acyl-coenzyme A thioesterase 1/2/4: 101839253, 101842750, Acot4, 121139299, 101843592; acyl-coenzyme A thioesterase 7: Acot7.
* (9Z,12Z,15Z)-Octadecatrienoyl-CoA => (6Z,9Z,12Z,15Z)-Octadecatetraenoyl-CoA. (9Z,12Z,15Z)-Octadecatrienoyl-CoA + 2 Ferrocytochrome b5 + Oxygen + 2 H+ <=> (6Z,9Z,12Z,15Z)-Octadecatetraenoyl-CoA + 2 Ferricytochrome b5 + 2 H2O (R07933, EC 1.14.19.3). Catalysed by acyl-CoA 6-desaturase (Delta-6 desaturase): Fads2.
* (9Z,12Z,15Z)-Octadecatrienoyl-CoA => (9Z,12Z,15Z)-Octadecatrienoic acid. (9Z,12Z,15Z)-Octadecatrienoyl-CoA + H2O <=> CoA + (9Z,12Z,15Z)-Octadecatrienoic acid (R08178, EC 3.1.2.2). Catalysed by acyl-coenzyme A thioesterase 1/2/4: 101839253, 101842750, Acot4, 121139299, 101843592; acyl-coenzyme A thioesterase 7: Acot7.
* Oleoyl-CoA => (6Z,9Z)-Octadecadienoyl-CoA. Oleoyl-CoA + 2 Ferrocytochrome b5 + Oxygen + 2 H+ <=> (6Z,9Z)-Octadecadienoyl-CoA + 2 Ferricytochrome b5 + 2 H2O (R12167, EC 1.14.19.3). Catalysed by acyl-CoA 6-desaturase (Delta-6 desaturase): Fads2.
* Stearoyl-CoA => Octadecanoic acid. Stearoyl-CoA + H2O <=> CoA + Octadecanoic acid (R08174, EC 3.1.2.2). Catalysed by acyl-coenzyme A thioesterase 1/2/4: 101839253, 101842750, Acot4, 121139299, 101843592; acyl-coenzyme A thioesterase 7: Acot7.
* Eicosanoyl-CoA => Icosanoic acid. Eicosanoyl-CoA + H2O <=> CoA + Icosanoic acid (R08175, EC 3.1.2.2). Catalysed by acyl-coenzyme A thioesterase 1/2/4: 101839253, 101842750, Acot4, 121139299, 101843592.
* (9Z,12Z,15Z,18Z,21Z)-Tetracosapentaenoyl-CoA => (6Z,9Z,12Z,15Z,18Z,21Z)-Tetracosahexaenoyl-CoA. (9Z,12Z,15Z,18Z,21Z)-Tetracosapentaenoyl-CoA + 2 Ferrocytochrome b5 + Oxygen + 2 H+ <=> (6Z,9Z,12Z,15Z,18Z,21Z)-Tetracosahexaenoyl-CoA + 2 Ferricytochrome b5 + 2 H2O (R11110, EC 1.14.19.3). Catalysed by acyl-CoA 6-desaturase (Delta-6 desaturase): Fads2.
* (9Z,12Z,15Z,18Z)-Tetracosatetraenoyl-CoA => (6Z,9Z,12Z,15Z,18Z)-Tetracosapentaenoyl-CoA. (9Z,12Z,15Z,18Z)-Tetracosatetraenoyl-CoA + 2 Ferrocytochrome b5 + Oxygen + 2 H+ <=> (6Z,9Z,12Z,15Z,18Z)-Tetracosapentaenoyl-CoA + 2 Ferricytochrome b5 + 2 H2O (R11111, EC 1.14.19.3). Catalysed by acyl-CoA 6-desaturase (Delta-6 desaturase): Fads2.
* Icosenoyl-CoA => (8Z,11Z)-Icosadienoyl-CoA. Icosenoyl-CoA + 2 Ferrocytochrome b5 + Oxygen + 2 H+ <=> (8Z,11Z)-Icosadienoyl-CoA + 2 Ferricytochrome b5 + 2 H2O (R12168, EC 1.14.19.3). Catalysed by acyl-CoA 6-desaturase (Delta-6 desaturase): Fads2.
* (8Z,11Z)-Icosadienoyl-CoA => (5Z,8Z,11Z)-Icosatrienoyl-CoA. (8Z,11Z)-Icosadienoyl-CoA + 2 Ferrocytochrome b5 + Oxygen + 2 H+ <=> (5Z,8Z,11Z)-Icosatrienoyl-CoA + 2 Ferricytochrome b5 + 2 H2O (R12169, EC 1.14.19.44). Catalysed by acyl-CoA (8-3)-desaturase (Delta-5 desaturase): Fads1 (101844332).
* (11Z,14Z,17Z)-Icosatrienoyl-CoA => (8Z,11Z,14Z,17Z)-Icosatetraenoyl-CoA. (11Z,14Z,17Z)-Icosatrienoyl-CoA + 2 Ferrocytochrome b5 + Oxygen + 2 H+ <=> (8Z,11Z,14Z,17Z)-Icosatetraenoyl-CoA + 2 Ferricytochrome b5 + 2 H2O (R12170, EC 1.14.19.3). Catalysed by acyl-CoA 6-desaturase (Delta-6 desaturase): Fads2.
* (8Z,11Z,14Z,17Z)-Icosatetraenoyl-CoA => (5Z,8Z,11Z,14Z,17Z)-Icosapentaenoyl-CoA. (8Z,11Z,14Z,17Z)-Icosatetraenoyl-CoA + 2 Ferrocytochrome b5 + Oxygen + 2 H+ <=> (5Z,8Z,11Z,14Z,17Z)-Icosapentaenoyl-CoA + 2 Ferricytochrome b5 + 2 H2O (R11060, EC 1.14.19.44). Catalysed by acyl-CoA (8-3)-desaturase (Delta-5 desaturase): Fads1.
* (5Z,8Z,11Z,14Z,17Z)-Icosapentaenoyl-CoA => (5Z,8Z,11Z,14Z,17Z)-Icosapentaenoic acid. (5Z,8Z,11Z,14Z,17Z)-Icosapentaenoyl-CoA + H2O <=> CoA + (5Z,8Z,11Z,14Z,17Z)-Icosapentaenoic acid (R08179, EC 3.1.2.2). Catalysed by acyl-coenzyme A thioesterase 1/2/4: 101839253, 101842750, Acot4, 121139299, 101843592.
* (11Z,14Z)-Icosadienoyl-CoA => 8,11,14-Eicosatrienoyl-CoA. (11Z,14Z)-Icosadienoyl-CoA + 2 Ferrocytochrome b5 + Oxygen + 2 H+ <=> 8,11,14-Eicosatrienoyl-CoA + 2 Ferricytochrome b5 + 2 H2O (R12171, EC 1.14.19.3). Catalysed by acyl-CoA 6-desaturase (Delta-6 desaturase): Fads2.
* 8,11,14-Eicosatrienoyl-CoA => Dihomo-gamma-linolenate. 8,11,14-Eicosatrienoyl-CoA + H2O <=> CoA + Dihomo-gamma-linolenate (R08182, EC 3.1.2.2). Catalysed by acyl-coenzyme A thioesterase 1/2/4: 101839253, 101842750, Acot4, 121139299, 101843592.
* 8,11,14-Eicosatrienoyl-CoA => Arachidonyl-CoA. 8,11,14-Eicosatrienoyl-CoA + 2 Ferrocytochrome b5 + Oxygen + 2 H+ <=> Arachidonyl-CoA + 2 Ferricytochrome b5 + 2 H2O (R11059, EC 1.14.19.44). Catalysed by acyl-CoA (8-3)-desaturase (Delta-5 desaturase): Fads1.
* Arachidonyl-CoA => Arachidonate. Arachidonyl-CoA + H2O <=> CoA + Arachidonate (R08183, EC 3.1.2.2). Catalysed by acyl-coenzyme A thioesterase 1/2/4: 101839253, 101842750, Acot4, 121139299, 101843592.
* Palmitoyl-CoA => Sapienoyl-CoA. Palmitoyl-CoA + 2 Ferrocytochrome b5 + Oxygen + 2 H+ <=> Sapienoyl-CoA + 2 Ferricytochrome b5 + 2 H2O (R12172, EC 1.14.19.3). Catalysed by acyl-CoA 6-desaturase (Delta-6 desaturase): Fads2.
* Palmitoyl-CoA => Palmitoleoyl-CoA. Palmitoyl-CoA + 2 Ferrocytochrome b5 + Oxygen + 2 H+ <=> Palmitoleoyl-CoA + 2 Ferricytochrome b5 + 2 H2O (R12173, EC 1.14.19.1). Catalysed by stearoyl-CoA desaturase (Delta-9 desaturase): 101835884, 101834849, 101835362, 101835628, 110343252, Scd5.

## Other genes on the map
* Elovl1 (101827189): elongation of very long chain fatty acids protein 1 isoform X1 [K10247; EC 2.3.1.199]
* Elovl2 (101838453): elongation of very long chain fatty acids protein 2 isoform X1 [K10205; EC 2.3.1.199]
* Elovl3 (101833021): elongation of very long chain fatty acids protein 3 [K10248; EC 2.3.1.199]
* Elovl4 (101838403): elongation of very long chain fatty acids protein 4 [K10249; EC 2.3.1.199]
* Elovl5 (101844560): elongation of very long chain fatty acids protein 5 [K10244; EC 2.3.1.199]
* Elovl7 (101825797): elongation of very long chain fatty acids protein 7 isoform X1 [K10250; EC 2.3.1.199]
* 101835789: bile acid-CoA:amino acid N-acyltransferase [K00659; EC 2.3.1.65, 3.1.2.27, 3.1.2.2]
* 101836051: acyl-coenzyme A amino acid N-acyltransferase 2 [K00659; EC 2.3.1.65, 3.1.2.27, 3.1.2.2]

## Compounds on the reference map, across all species
Palmitoyl-CoA; Arachidonate; Hexadecanoic acid; Stearoyl-CoA; Oleoyl-CoA; (9Z)-Octadecenoic acid; Oleoyl-[acyl-carrier protein]; Octadecanoic acid; Linoleate; Eicosanoyl-CoA; Linoleoyl-CoA; Arachidonyl-CoA; gamma-Linolenoyl-CoA; Dihomo-gamma-linolenate; 8,11,14-Eicosatrienoyl-CoA; Octadecanoyl-[acyl-carrier protein]; Hexadecanoyl-[acp]; Icosanoic acid; (6Z,9Z,12Z)-Octadecatrienoic acid; (9Z,12Z,15Z)-Octadecatrienoic acid; (5Z,8Z,11Z,14Z,17Z)-Icosapentaenoic acid; (4Z,7Z,10Z,13Z,16Z,19Z)-Docosahexaenoic acid; Docosanoic acid; Erucic acid; Tetracosanoic acid; (15Z)-Tetracosenoic acid; Linoleoyl-[acyl-carrier protein]; alpha-Linolenoyl-ACP; (9Z,12Z,15Z)-Octadecatrienoyl-CoA; (6Z,9Z,12Z,15Z)-Octadecatetraenoyl-CoA; (8Z,11Z,14Z,17Z)-Icosatetraenoyl-CoA; (5Z,8Z,11Z,14Z,17Z)-Icosapentaenoyl-CoA; (7Z,10Z,13Z,16Z,19Z)-Docosapentaenoyl-CoA; (9Z,12Z,15Z,18Z,21Z)-Tetracosapentaenoyl-CoA; (6Z,9Z,12Z,15Z,18Z,21Z)-Tetracosahexaenoyl-CoA; (4Z,7Z,10Z,13Z,16Z,19Z)-Docosahexaenoyl-CoA; (7Z,10Z,13Z,16Z)-Docosatetraenoyl-CoA; (9Z,12Z,15Z,18Z)-Tetracosatetraenoyl-CoA; (6Z,9Z,12Z,15Z,18Z)-Tetracosapentaenoyl-CoA; (4Z,7Z,10Z,13Z,16Z)-Docosapentaenoyl-CoA; (11Z,14Z,17Z)-Icosatrienoyl-CoA; (11Z,14Z)-Icosadienoyl-CoA; (7Z,10Z,13Z,16Z,19Z)-Docosapentaenoic acid; Icosatrienoic acid; Icosadienoic acid; Icosenoic acid; Adrenic acid; Docosanoyl-CoA; Tetracosanoyl-CoA; Icosenoyl-CoA; Docosenoyl-CoA; Tetracosenoyl-CoA; (13Z,16Z)-Docosadienoic acid; (13Z,16Z)-Docosadienoyl-CoA; Ximenoyl-CoA; Palmitoleoyl-CoA; Cerotoyl-CoA; Montanoyl-CoA; (6Z,9Z)-Octadecadienoyl-CoA; (8Z,11Z)-Icosadienoyl-CoA; (5Z,8Z,11Z)-Icosatrienoyl-CoA; (7Z,10Z,13Z)-Docosatrienoyl-CoA; Sapienoyl-CoA; cis-Vaccenoyl-CoA; Paullinoyl-CoA; (11Z,14Z,17Z,20Z,23Z)-Hexacosapentaenoyl-CoA; (13Z,16Z,19Z,22Z,25Z)-Octacosapentaenoyl-CoA; (8Z,11Z,14Z,17Z,20Z,23Z)-Hexacosahexaenoyl-CoA; (10Z,13Z,16Z,19Z,22Z,25Z)-Octacosahexaenoyl-CoA; (11Z,14Z,17Z,20Z)-Hexacosatetraenoyl-CoA; (13Z,16Z,19Z,22Z)-Octacosatetraenoyl-CoA; (8Z,11Z,14Z,17Z,20Z)-Hexacosapentaenoyl-CoA; (10Z,13Z,16Z,19Z,22Z)-Octacosapentaenoyl-CoA; (6Z,9Z)-Hexadecadienoyl-CoA

## Modules complete in this genome
* Fatty acid elongation in endoplasmic reticulum (M00415)
* beta-Oxidation, peroxisome, VLCFA (M00861)
